A KEGG organism pathway
Organism: Xanthomonas hawaiiensis (Prokaryotes > Bacteria > other Gammaproteobacteria > Xanthomonas)
The steps and any description are KEGG's general ones. This genome's genes are matched to them by orthology.
Only part of this genome's gene assignments is listed here.

[Reactions]
- Propenoyl-CoA <=> 3-Hydroxypropionyl-CoA. 3-Hydroxypropionyl-CoA <=> Propenoyl-CoA + H2O (R03045, EC 4.2.1.17). Catalysed by 3-hydroxyacyl-CoA dehydrogenase / enoyl-CoA hydratase / 3-hydroxybutyryl-CoA epimerase: PG878_14900.
- beta-Alanine <=> 3-Oxopropanoate. beta-Alanine + 2-Oxoglutarate <=> 3-Oxopropanoate + L-Glutamate (R00908, EC 2.6.1.19). Catalysed by 4-aminobutyrate aminotransferase / (S)-3-amino-2-methylpropionate transaminase / 5-aminovalerate transaminase: PG878_12395.
- beta-Alanine => Pantothenate. ATP + (R)-Pantoate + beta-Alanine <=> AMP + Diphosphate + Pantothenate (R02473, EC 6.3.2.1). Catalysed by pantoate--beta-alanine ligase: panC (PG878_11825).

The pathway described above: beta-Alanine metabolism - Xanthomonas hawaiiensis
KEGG pathway xha00410
Class: Metabolism > Metabolism of other amino acids
